XMP biosynthesis via salvage pathway in Pseudomonas wadenswilerensis

Class: Purine metabolism. Proteins placed by automatic annotation (unreviewed entries).

Sub-pathway: XMP from xanthine
Step 1 of 1: xanthine phosphoribosyltransferase (EC 2.4.2.22). Genes: xpt (CCOS864_00260, A0A380SUC9)
  XMP + diphosphate = xanthine + 5-phospho-alpha-D-ribose 1-diphosphate [RHEA:10800]
